Pathway: Nitrogen metabolism - Cucurbita moschata (crookneck pumpkin)
KEGG pathway cmos00910
Organism: Cucurbita moschata (crookneck pumpkin) (Eukaryotes > Plants > Eudicots > Cucumber family)
Projected from a reference pathway through KEGG orthologs, so not all of it need apply to this organism.
Class: Metabolism > Energy metabolism

Assimilatory nitrate reduction, nitrate => ammonia (module M00531, complete in this genome)
(1) Nitrate => Nitrite. Nitrite + NAD+ + H2O <=> Nitrate + NADH + H+ (R00794, EC 1.7.1.1, 1.7.1.2). Catalysed by nitrate reductase (NAD(P)H): 111444943, 111444944, 111444945. Alternatively: Nitrite + NADP+ + H2O <=> Nitrate + NADPH + H+ (R00796, EC 1.7.1.2, 1.7.1.3). Catalysed by nitrate reductase (NAD(P)H): 111444943, 111444944, 111444945.
(2) Nitrite => Ammonia. Ammonia + 2 H2O + 6 Oxidized ferredoxin <=> Nitrite + 6 Reduced ferredoxin + 6 H+ (R00790, EC 1.7.7.1). Catalysed by ferredoxin-nitrite reductase: 111430906.

Further reactions
Ammonia => L-Glutamine. ATP + L-Glutamate + Ammonia <=> ADP + Orthophosphate + L-Glutamine (R00253, EC 6.3.1.2). Catalysed by glutamine synthetase: 111433051, 111442036, 111445062, 111452036, 111452037, 111455898, 111456578, 111457435, 111461050.
L-Glutamine => L-Glutamate. 2 L-Glutamate + 2 Oxidized ferredoxin <=> L-Glutamine + 2-Oxoglutarate + 2 Reduced ferredoxin + 2 H+ (R00021, EC 1.4.7.1). Catalysed by glutamate synthase (ferredoxin): 111441624, 111446589.
L-Glutamate <=> Ammonia. L-Glutamate + NAD+ + H2O <=> 2-Oxoglutarate + Ammonia + NADH + H+ (R00243, EC 1.4.1.3). Catalysed by glutamate dehydrogenase (NAD(P)+): 111432386, 111435725, 111447427, 111453621, 111459284.
L-Glutamate <=> Ammonia. L-Glutamate + NADP+ + H2O <=> 2-Oxoglutarate + Ammonia + NADPH + H+ (R00248, EC 1.4.1.3, 1.4.1.4). Catalysed by glutamate dehydrogenase (NAD(P)+): 111432386, 111435725, 111447427, 111453621, 111459284; glutamate dehydrogenase (NADP+): 111452378, 111457758.
L-Glutamine => L-Glutamate. 2 L-Glutamate + NAD+ <=> L-Glutamine + 2-Oxoglutarate + NADH + H+ (R00093, EC 1.4.1.14). Catalysed by glutamate synthase (NADH): 111430634, 111449255.
CO2 => HCO3-. HCO3- + H+ <=> CO2 + H2O (R10092, EC 4.2.1.1). Catalysed by carbonic anhydrase: 111432446, 111433054, 111433975, 111441664, 111442037, 111452613, 111464883.
HCO3- + Cyanate => Carbamate. Cyanate + H+ + HCO3- <=> CO2 + Carbamate (R03546, EC 4.2.1.104). Catalysed by cyanate lyase: 111431938.
Formamide => Ammonia + Formate. Formamide + H2O <=> Formate + Ammonia (R00524, EC 3.5.1.49). Catalysed by formamidase: 111453252.

Other genes on the map
111458928: high affinity nitrate transporter 2.5 [K02575]
111464708: high affinity nitrate transporter 2.4-like [K02575]
111464782: high affinity nitrate transporter 2.4-like [K02575]

Modules complete in this genome
Assimilatory nitrate reduction, nitrate => ammonia (M00531)
